Tryptophan metabolism in Ruminococcus sp SR1 5
Subsystem of AGORA2 Ruminococcus sp SR1 5, a genome-scale metabolic model of Ruminococcus sp SR1 5, version 2.01. It holds 9 reactions and 14 genes.

1. anthranilate synthase (ANS), EC 4.1.3.27
   chorismate + L-glutamine -> anthranilate + L-glutamate + H+ + Pyruvate  (cytosol)
   Genes: 657323.3.1523_2.peg or 657323.3.3483_2.peg or 657323.3.3485_1.peg

2. anthranilate phosphoribosyltransferase (ANPRT), EC 2.4.2.18
   anthranilate + 5-Phospho-alpha-D-ribose 1-diphosphate -> Diphosphate + N-(5-Phospho-D-ribosyl)anthranilate  (cytosol)
   Genes: 657323.3.3482_5.peg

3. phosphoribosylanthranilate isomerase (PRAI), EC 5.3.1.24
   N-(5-Phospho-D-ribosyl)anthranilate <-> 1-(2-Carboxyphenylamino)-1-deoxy-D-ribulose 5-phosphate  (cytosol)
   Genes: 657323.3.3480_6.peg

4. indole-3-glycerol-phosphate synthase (IGPS), EC 4.1.1.48
   1-(2-Carboxyphenylamino)-1-deoxy-D-ribulose 5-phosphate + H+ -> C-(3-Indolyl)-glycerol 3-phosphate + CO2 + H2O  (cytosol)
   Genes: 657323.3.3481_9.peg

5. tryptophan synthase (indoleglycerol phosphate) (TRPS1), EC 4.2.1.20
   C-(3-Indolyl)-glycerol 3-phosphate + L-serine -> Glyceraldehyde 3-phosphate + H2O + L-tryptophan  (cytosol)
   Genes: 657323.3.3478_10.peg or 657323.3.3479_11.peg

6. tryptophan transaminase (TRPTA), EC 2.6.1.27
   2-Oxoglutarate + L-tryptophan <-> L-glutamate + Indolepyruvate  (cytosol)
   Genes: 657323.3.peg.1938

7. tryptophan synthase (indoleglycerol phosphate) (TRPS3), EC 4.1.2.8, 4.2.1.20
   C-(3-Indolyl)-glycerol 3-phosphate -> Glyceraldehyde 3-phosphate + Indole  (cytosol)
   Genes: 657323.3.peg.3478 and 657323.3.peg.3479

8. tryptophan synthase (indole) (TRPS2), EC 4.2.1.122, 4.2.1.20
   Indole + L-serine -> H2O + L-tryptophan  (cytosol)
   Genes: 657323.3.peg.3478 and 657323.3.peg.3479

9. anthranilate synthase 2 (ANS2), EC 4.1.3.27
   chorismate + Ammonium -> anthranilate + H2O + H+ + Pyruvate  (cytosol)
   Genes: (657323.3.peg.1523 or 657323.3.peg.3483) and 657323.3.peg.3485

Genes: 657323.3.3482_5.peg, 657323.3.1523_2.peg, 657323.3.3483_2.peg, 657323.3.3485_1.peg, 657323.3.peg.1523, 657323.3.peg.3483, 657323.3.peg.3485, 657323.3.3481_9.peg, 657323.3.3480_6.peg, 657323.3.3478_10.peg, 657323.3.3479_11.peg, 657323.3.peg.3478, 657323.3.peg.3479, 657323.3.peg.1938